# RNA processing > organelle machinery > ribonuclease activities > polynucleotide phosphorylase (PNP)

Organism: Anthoceros agrestis
Source: MapMan bin assignment (PLAZA 5.0)

Genes assigned to this bin (2):
- AagrBONN_evm.TU.Sc2ySwM_340.482
- AagrBONN_evm.TU.Sc2ySwM_344.2242__2243

Identifier: 16.11.1.1
Parent bin: RNA processing > organelle machinery > ribonuclease activities
